MapMan bin: Secondary metabolism > phenolics > flavonoid biosynthesis > anthocyanidins
Species: Erigeron canadensis
Database: MapMan bin assignment (PLAZA 5.0)
Identifier: 9.2.2.10
Parent bin: Secondary metabolism > phenolics > flavonoid biosynthesis
Child terms with annotated genes: Secondary metabolism > phenolics > flavonoid biosynthesis > anthocyanidins > dihydroflavonol 4-reductase (1); Secondary metabolism > phenolics > flavonoid biosynthesis > anthocyanidins > anthocyanidin synthase (1)

Secondary metabolism > phenolics > flavonoid biosynthesis > anthocyanidins > dihydroflavonol 4-reductase (1):
- ECA238G0235

Secondary metabolism > phenolics > flavonoid biosynthesis > anthocyanidins > anthocyanidin synthase (1):
ECA240G4446
